Galactose metabolism in Toxocara canis

Class: Carbohydrate metabolism. Proteins placed by automatic annotation (unreviewed entries).

Member: UDP-glucose--hexose-1-phosphate uridylyltransferase (EC 2.7.7.12). Genes: Tcan_10987 (A0A0B2V4N3), A0A183VAD0
  alpha-D-galactose 1-phosphate + UDP-alpha-D-glucose = alpha-D-glucose 1-phosphate + UDP-alpha-D-galactose [RHEA:13989]
Member: UDP-glucose 4-epimerase (EC 5.1.3.2); UDP-N-acetylglucosamine 4-epimerase (EC 5.1.3.7). Genes: Gale (Tcan_03467, A0A0B2VJT3), A0A183UE04, A0A183UVG7
  UDP-alpha-D-glucose = UDP-alpha-D-galactose [RHEA:22168]
  UDP-N-acetyl-alpha-D-glucosamine = UDP-N-acetyl-alpha-D-galactosamine [RHEA:20517]
Member: aldose 1-epimerase (EC 5.1.3.3). Genes: GALM (Tcan_17147, A0A0B2W0Z1), mro (Tcan_02008, A0A0B2W0Z5), A0A183U165, A0A183U5G9
  alpha-D-galactose = beta-D-galactose [RHEA:28675]
